Non-phosphorylated Entner-Doudoroff pathway in Thermomonospora curvata DSM 43183

Genome GCF_000024385.1 (Actinomycetota); 9 of 11 orthologous groups present.

- Gdh, Glucose 1-dehydrogenase (COG1063; EC 1.1.1.47): TCUR_RS06315 (WP_012851648.1, 392 aa), TCUR_RS11165 (WP_012852605.1, 393 aa), TCUR_RS11585 (WP_012852690.1, 352 aa), TCUR_RS13550 (WP_012853076.1, 337 aa)
- Gld, Glucose 1-dehydrogenase (COG2303; EC 1.1.5.9): TCUR_RS09840 (WP_012852347.1, 786 aa), TCUR_RS11700 (WP_012852714.1, 517 aa), TCUR_RS19230 (WP_012854223.1, 531 aa), TCUR_RS20855 (WP_012854558.1, 586 aa)
- GntK, Gluconate kinase (COG3265; EC 2.7.1.12): TCUR_RS19075 (WP_012854191.1, 180 aa)
- GntF, Gluconate kinase (COG1070; EC 2.7.1.12): TCUR_RS12660 (WP_012852905.1, 524 aa)
- Gad, Gluconate dehydratase (COG4948; EC 4.2.1.39): TCUR_RS11890 (WP_041441617.1, 312 aa), TCUR_RS12995 (WP_012852971.1, 351 aa)
- CutA, Glyceraldehyde dehydrogenase large chain (COG1529; EC 1.2.99.8): TCUR_RS20790 (WP_012854545.1, 786 aa)
- CutB, Glyceraldehyde dehydrogenase medium chain (COG1319; EC 1.2.99.8): TCUR_RS20795 (WP_012854546.1, 285 aa)
- CutC, Glyceraldehyde dehydrogenase small chain (COG2080; EC 1.2.99.8): TCUR_RS20785 (WP_012854544.1, 173 aa)
- GarK, Glycerate 2-kinase (COG1929; EC 2.7.1.165): TCUR_RS15420 (WP_245536872.1, 397 aa)
Not found in this genome: Gnl (COG3386), GckA (COG2379)
